TRNA-queuosine biosynthesis in Mycoplana dimorpha

Class: tRNA modification. Proteins placed by automatic annotation (unreviewed entries).

Member: preQ1 synthase (EC 1.7.1.13). Genes: queF (C7449_107108, A0A2T5B171)
  7-aminomethyl-7-carbaguanine + 2 NADP(+) = 7-cyano-7-carbaguanine + 2 NADPH + 3 H(+) [RHEA:13409]
Member: tRNA-guanosine(34) preQ1 transglycosylase (EC 2.4.2.29). Genes: tgt (C7449_104114, A0A2T5B7T2)
  7-aminomethyl-7-carbaguanine + guanosine(34) in tRNA = 7-aminomethyl-7-carbaguanosine(34) in tRNA + guanine [RHEA:24104]
Member: S-adenosylmethionine:tRNA ribosyltransferase-isomerase (EC 2.4.99.17). Genes: queA (C7449_104113, A0A2T5B7U6)
  7-aminomethyl-7-carbaguanosine(34) in tRNA + S-adenosyl-L-methionine = epoxyqueuosine(34) in tRNA + adenine + L-methionine + 2 H(+) [RHEA:32155]
Member: epoxyqueuosine reductase (EC 1.17.99.6). Genes: queG (C7449_102342, A0A2T5BEU8)
  epoxyqueuosine(34) in tRNA + AH2 = queuosine(34) in tRNA + A + H2O [RHEA:32159]
